Thiamine metabolism in Schistosoma mansoni
Subsystem of Path2Models BMID000000140991, a genome-scale metabolic model of Schistosoma mansoni. It holds 5 reactions and 2 genes.
The model assigns no subsystems; reactions are grouped by the KEGG pathway of their KEGG reaction, so a group may be only a fragment of its pathway. Arrows are two-way because the pipeline did not curate directions.

- Thiamin triphosphate + ADP ⇌ ATP + Thiamine diphosphate in the intracellular. ATP:thiamine-diphosphate phosphotransferase (EC 2.7.4.15, 2.7.6.2), encoded by Smp_032640.
- H(+) + AMP + Thiamine diphosphate ⇌ ATP + Thiamine in the intracellular. ATP:thiamine diphosphotransferase (EC 2.7.6.2), encoded by Smp_032640.
- Thiamin triphosphate + H2O ⇌ H(+) + Thiamine diphosphate + phosphate in the intracellular. Thiamin-triphosphate phosphohydrolase (EC 3.6.1.28), encoded by Smp_032640.
- L-cysteine zwitterion + [Enzyme]-cysteine ⇌ L-alanine zwitterion + [Enzyme]-S-sulfanylcysteine in the intracellular. L-cysteine:[ThiI] sulfurtransferase (EC 2.8.1.7), encoded by Smp_075470.
- H(+) + pyruvate + D-glyceraldehyde 3-phosphate ⇌ CO(2) + 1-deoxy-D-xylulose 5-phosphate(2-) in the intracellular. 1-Deoxy-D-xylulose-5-phosphate pyruvate-lyase (carboxylating) (EC 2.2.1.7), no gene assigned.